Organism: Leptospira jelokensis. Proteins placed by automatic annotation (unreviewed entries).

Sub-pathway: menaquinol from 1,4-dihydroxy-2-naphthoate
Step 2 of 2: demethylmenaquinone methyltransferase (EC 2.1.1.163). Genes: menG (EHQ62_15060, A0A4Z0ZZE6)
  a 2-demethylmenaquinol + S-adenosyl-L-methionine = a menaquinol + S-adenosyl-L-homocysteine + H(+) [RHEA:42640]

Not placed at a step:
Member: 5,8-dihydroxy-2-naphthoate synthase (EC 4.1.99.29). Genes: mqnD (EHQ62_14505, A0A4Z0ZQZ4)
  cyclic dehypoxanthinylfutalosinate = 1,4-dihydroxy-6-naphthoate + dihydroxyacetone [RHEA:33087]
Member: chorismate dehydratase (EC 4.2.1.151). Genes: mqnA (EHQ62_03180, A0A4Z1AAC8)
  chorismate = 3-[(1-carboxyvinyl)-oxy]benzoate + H2O [RHEA:40051]

Pathway: menaquinone biosynthesis (quinol/quinone metabolism) in Leptospira jelokensis.
